# Melanoma - Callithrix jacchus (white-tufted-ear marmoset)
KEGG pathway cjc05218
Organism: Callithrix jacchus (white-tufted-ear marmoset) (Eukaryotes > Animals > Mammals > Primates)
Derived from the reference map by orthology, which does not show that the pathway is active here.
Class: Human Diseases > Cancer: specific types

Melanoma is a form of skin cancer that has a poor prognosis and which is on the rise in Western populations. Melanoma arises from the malignant transformation of pigment-producing cells, melanocytes. The only known environmental risk factor is exposure to ultraviolet (UV) light and in people with fair skin the risk is greatly increased. Melanoma pathogenesis is also driven by genetic factors. Oncogenic NRAS mutations activate both effector pathways Raf-MEK-ERK and PI3K-Akt. The Raf-MEK-ERK pathway may also be activated via mutations in the BRAF gene. The PI3K-Akt pathway may be activated through loss or mutation of the inhibitory tumor suppressor gene PTEN. These mutations arise early during melanoma pathogenesis and are preserved throughout tumor progression. Melanoma development has been shown to be strongly associated with inactivation of the p16INK4a/cyclin dependent kinases 4 and 6/retinoblastoma protein (p16INK4a/CDK4,6/pRb) and p14ARF/human double minute 2/p53 (p14ARF/HMD2/p53) tumor suppressor pathways. MITF and TP53 are implicated in further melanoma progression.

Interactions and regulation (reference wiring, genes placed by orthology):
* Key: -> activation, -| inhibition, => induced expression, =| repressed expression, --- binding, -+- dissociation, ..> indirect effect, -/- lost interaction, ... state change.
* BRAF -> MAP2K1/MAP2K2 (phosphorylation)
* MAP2K1/MAP2K2 -> MAPK1/MAPK3 (phosphorylation)
* MAPK1/MAPK3 => CCND1/100399312 [CCND1]; CDK4
* EGF group (EGF, FGF1, FGF2, FGF20, FGF5, FGF10, FGF16, FGF6, FGF9, FGF17, FGF18, FGF7, FGF4, FGF3, FGF22, FGF19, FGF21, FGF23, PDGFA, PDGFB, PDGFC, PDGFD, IGF1, HGF, LOC100398595) -> EGFR group (EGFR, FGFR1, PDGFRA, IGF1R, PDGFRB, MET)
* EGFR group -> HRAS group (HRAS, KRAS, NRAS, 108591807 [NRAS])
* HRAS group -> BRAF/RAF1/ARAF; PIK3CB group (PIK3CB, PIK3CD, PIK3CA, PIK3R1, PIK3R2, PIK3R3)
* PIK3CB group -> AKT2/AKT3/AKT1 via Phosphatidylinositol-3,4,5-trisphosphate
* AKT2/AKT3/AKT1 -| BAD
* BRAF/RAF1/ARAF -> MAP2K1/MAP2K2 (phosphorylation)
* PTEN -/- Phosphatidylinositol-3,4,5-trisphosphate
* CDKN2A -/- MDM2/LOC100396301
* MDM2/LOC100396301 -| TP53
* TP53 => CDKN1A
* CDKN1A -| the complex of CDK4/CDK6 + CCND1/100399312 [CCND1]
* the complex of CDK4/CDK6 + CCND1/100399312 [CCND1] phosphorylates RB1
* NRAS/108591807 [NRAS] -> BRAF/RAF1/ARAF; PIK3CB group
* CDKN2A -/- the complex of CDK4/CDK6 + CCND1/100399312 [CCND1]
* TP53 -/- CDKN1A; GADD45A/GADD45G/GADD45B; BAX; BAK1; DDB2; POLK
* E2F1/E2F2/E2F3 -+- RB1

Genes:
* PIK3CB (100391655): phosphatidylinositol 4,5-bisphosphate 3-kinase catalytic subunit beta isoform isoform X2 [K00922; EC 2.7.1.153]
* PIK3CD (100398849): phosphatidylinositol 4,5-bisphosphate 3-kinase catalytic subunit delta isoform isoform X1 [K00922; EC 2.7.1.153]
* PIK3CA (100403494): phosphatidylinositol 4,5-bisphosphate 3-kinase catalytic subunit alpha isoform [K00922; EC 2.7.1.153]
* PTEN (100393460): phosphatidylinositol 3,4,5-trisphosphate 3-phosphatase and dual-specificity protein phosphatase PTEN [K01110; EC 3.1.3.16, 3.1.3.48, 3.1.3.67]
* CDK4 (100408304): cyclin-dependent kinase 4 [K02089; EC 2.7.11.22]
* CDK6 (100385604): cyclin-dependent kinase 6 isoform X1 [K02091; EC 2.7.11.22]
* BAD (100412880): bcl2-associated agonist of cell death isoform X2 [K02158]
* BAX (100391322): apoptosis regulator BAX isoform X1 [K02159]
* PIK3R1 (100392639): phosphatidylinositol 3-kinase regulatory subunit alpha isoform X2 [K02649]
* PIK3R2 (100406689): phosphatidylinositol 3-kinase regulatory subunit beta [K02649]
* PIK3R3 (100414659): phosphatidylinositol 3-kinase regulatory subunit gamma isoform X2 [K02649]
* HRAS (100406017): GTPase HRas [K02833]
* POLK (100403269): DNA polymerase kappa isoform X1 [K03511; EC 2.7.7.7]
* EGF (100388651): pro-epidermal growth factor isoform X1 [K04357]
* FGF20 (100385862): fibroblast growth factor 20 [K04358]
* FGF5 (100386978): fibroblast growth factor 5 isoform X1 [K04358]
* FGF10 (100387695): fibroblast growth factor 10 [K04358]
* FGF16 (100388550): fibroblast growth factor 16 [K04358]
* FGF6 (100390531): fibroblast growth factor 6 [K04358]
* FGF9 (100392792): fibroblast growth factor 9 [K04358]
* LOC100398595 (100398595): fibroblast growth factor 6-like [K04358]
* FGF17 (100401797): fibroblast growth factor 17 isoform X1 [K04358]
* FGF18 (100402660): fibroblast growth factor 18 isoform X2 [K04358]
* FGF7 (100405886): fibroblast growth factor 7 [K04358]
* FGF4 (100409540): fibroblast growth factor 4 [K04358]
* FGF3 (100410253): fibroblast growth factor 3 [K04358]
* FGF22 (100414371): fibroblast growth factor 22 isoform X3 [K04358]
* PDGFA (100412906): platelet-derived growth factor subunit A isoform X4 [K04359]
* EGFR (100412158): epidermal growth factor receptor isoform X1 [K04361; EC 2.7.10.1]
* FGFR1 (100390192): fibroblast growth factor receptor 1 isoform X5 [K04362; EC 2.7.10.1]
* PDGFRA (100412331): platelet-derived growth factor receptor alpha precursor [K04363; EC 2.7.10.1]
* BRAF (100403091): serine/threonine-protein kinase B-raf isoform X2 [K04365; EC 2.7.11.1]
* RAF1 (100415300): RAF proto-oncogene serine/threonine-protein kinase isoform X1 [K04366; EC 2.7.11.1]
* MAP2K1 (100387394): dual specificity mitogen-activated protein kinase kinase 1 isoform X1 [K04368; EC 2.7.12.2]
* MAP2K2 (100393991): dual specificity mitogen-activated protein kinase kinase 2 [K04369; EC 2.7.12.2]
* MAPK1 (100400700): mitogen-activated protein kinase 1 [K04371; EC 2.7.11.24]
* MAPK3 (100404815): mitogen-activated protein kinase 3 [K04371; EC 2.7.11.24]
* GADD45A (100394399): growth arrest and DNA damage-inducible protein GADD45 alpha isoform X1 [K04402]
* GADD45G (100405303): growth arrest and DNA damage-inducible protein GADD45 gamma [K04402]
* GADD45B (100412572): growth arrest and DNA damage-inducible protein GADD45 beta [K04402]
* TP53 (100415710): cellular tumor antigen p53 isoform X1 [K04451]
* AKT2 (100388080): RAC-beta serine/threonine-protein kinase isoform X1 [K04456; EC 2.7.11.1]
* AKT3 (100399039): RAC-gamma serine/threonine-protein kinase isoform X6 [K04456; EC 2.7.11.1]
* AKT1 (100404447): RAC-alpha serine/threonine-protein kinase isoform X1 [K04456; EC 2.7.11.1]
* 100399312: G1/S-specific cyclin-D1-like [K04503]
* CCND1 (103796419): G1/S-specific cyclin-D1 [K04503]
* IGF1R (100408399): insulin-like growth factor 1 receptor isoform X3 [K05087; EC 2.7.10.1]
* PDGFRB (100389852): platelet-derived growth factor receptor beta [K05089; EC 2.7.10.1]
* MET (100408551): hepatocyte growth factor receptor [K05099; EC 2.7.10.1]
* PDGFC (100393010): platelet-derived growth factor C isoform X1 [K05450]
* PDGFD (100398033): platelet-derived growth factor D isoform X1 [K05450]
* IGF1 (100394985): insulin-like growth factor I isoform X2 [K05459]
* HGF (100385966): hepatocyte growth factor isoform X2 [K05460]
* CDH1 (100398679): cadherin-1 [K05689]
* RB1 (100397928): retinoblastoma-associated protein isoform X1 [K06618]
* E2F3 (100390235): transcription factor E2F3 isoform X4 [K06620]
* CDKN2A (100394189): cyclin-dependent kinase inhibitor 2A isoform X1 [K06621]
* CDKN1A (100894215): cyclin-dependent kinase inhibitor 1 [K06625]
* LOC100396301 (100396301): E3 ubiquitin-protein ligase Mdm2-like isoform X1 [K06643; EC 2.3.2.27]
* MDM2 (100415620): E3 ubiquitin-protein ligase Mdm2 isoform X1 [K06643; EC 2.3.2.27]
* KRAS (118144179): GTPase KRas isoform X2 [K07827]
* NRAS (100414782): GTPase NRas isoform X2 [K07828]
* 108591807: GTPase NRas-like [K07828]
* ARAF (100387961): serine/threonine-protein kinase A-Raf isoform X1 [K08845; EC 2.7.11.1]
* E2F2 (100414776): transcription factor E2F2 [K09389]
* MITF (100393363): microphthalmia-associated transcription factor isoform X3 [K09455]
* DDB2 (100390419): DNA damage-binding protein 2 isoform X1 [K10140]
* BAK1 (100387945): bcl-2 homologous antagonist/killer [K14021]
* PDGFB (100388628): platelet-derived growth factor subunit B isoform X1 [K17386]
* E2F1 (100414261): transcription factor E2F1 [K17454]
* FGF1 (100392014): fibroblast growth factor 1 isoform X1 [K18496]
* FGF2 (118152209): fibroblast growth factor 2 isoform X1 [K18497]
* FGF23 (100392707): fibroblast growth factor 23 [K22428]
* FGF21 (100389889): fibroblast growth factor 21 [K22429]
* FGF19 (128929061): fibroblast growth factor 19 [K22603]
